Gut microbiome atlas model msp_0563: Streptomycin biosynthesis
Organism: unclassified Lachnospiraceae (metagenomic species pangenome msp_0563)
7 reactions.
The model file names no subsystems; reactions are grouped by the subsystem or pathway that their identifiers have in BiGG, VMH, KEGG or MetaCyc, so a group may be only a fragment of its pathway.

1. ATP:D-glucose 6-phosphotransferase (rxn00216), EC 2.7.1.1, 2.7.1.2
   ATP + D-Glucose => ADP + D-glucose-6-phosphate  (cytosol)

2. myo-Inositol:NAD+ 2-oxidoreductase (rxn00879), EC 1.1.1.18
   NADH + H+ + 2-Inosose => NAD + L-Inositol  (cytosol)

3. 1D-myo-Inositol 3-phosphate phosphahydrolase (rxn00883), EC 3.1.3.25
   H2O + Inositol 3-phosphate => Phosphate + H+ + L-Inositol  (cytosol)

4. dTTP:alpha-D-glucose-1-phosphate thymidylyltransferase (rxn01675), EC 2.7.7.24, 2.7.7.33
   Glucose-1-phosphate + TTP <=> PPi + dTDPglucose  (cytosol)

5. dTDPglucose 4,6-hydro-lyase (rxn01997), EC 4.2.1.46
   dTDPglucose => H2O + dTDP-4-oxo-6-deoxy-D-glucose  (cytosol)

6. dTDP-4-dehydro-6-deoxy-D-glucose 3,5-epimerase (rxn02000), EC 5.1.3.13
   dTDP-4-oxo-6-deoxy-D-glucose <=> dTDP-4-oxo-L-rhamnose  (cytosol)

7. dTDP-6-deoxy-L-mannose:NADP+ 4-oxidoreductase (rxn02003), EC 1.1.1.133
   NADPH + H+ + dTDP-4-oxo-L-rhamnose => NADP + dTDP-rhamnose  (cytosol)